tRNA modification in Eleftheria terrae P9846-PB

Genome GCF_030419005.1 (Betaproteobacteria); 40 of 67 orthologous groups present.

- DusA, tRNA-dihydrouridine synthase (COG0042; EC 1.3.1.91): N7L95_RS01115 (WP_301257984.1, 320 aa), N7L95_RS20340 (WP_301257066.1, 349 aa)
  (1) 5,6-dihydrouridine(20) in tRNA + NADP(+) = uridine(20) in tRNA + NADPH + H(+). (2) 5,6-dihydrouridine(20) in tRNA + NAD(+) = uridine(20) in tRNA + NADH + H(+)
- MiaA, tRNA A37 N6-isopentenylltransferase MiaA (COG0324; EC 2.5.1.75): N7L95_RS24955 (WP_301260326.1, 319 aa)
  adenosine(37) in tRNA + dimethylallyl diphosphate = N(6)-dimethylallyladenosine(37) in tRNA + diphosphate
- MiaB, tRNA A37 methylthiotransferase MiaB (COG0621; EC 2.8.4.3): N7L95_RS02100 (WP_301258156.1, 466 aa), N7L95_RS10170 (WP_301259706.1, 459 aa)
  N(6)-dimethylallyladenosine(37) in tRNA + (sulfur carrier)-SH + AH2 + 2 S-adenosyl-L-methionine = 2-methylsulfanyl-N(6)-dimethylallyladenosine(37) in tRNA + (sulfur carrier)-H + 5'-deoxyadenosine + L-methionine + A + S-adenosyl-L-homocysteine + 2 H(+)
- TsaB, tRNA A37 threonylcarbamoyladenosine modification protein TsaB (COG1214): N7L95_RS19085 (WP_301256837.1, 279 aa)
- TsaC, tRNA A37 threonylcarbamoyladenosine synthetase subunit TsaC/SUA5/YrdC (COG0009; EC 2.7.7.87): N7L95_RS07570 (WP_301259213.1, 208 aa), N7L95_RS19105 (WP_301256840.1, 326 aa)
  L-threonine + hydrogencarbonate + ATP = L-threonylcarbamoyladenylate + diphosphate + H2O
- TsaD, tRNA A37 threonylcarbamoyltransferase TsaD (COG0533; EC 2.3.1.234): N7L95_RS23185 (WP_301257606.1, 343 aa)
  L-threonylcarbamoyladenylate + adenosine(37) in tRNA = N(6)-L-threonylcarbamoyladenosine(37) in tRNA + AMP + H(+)
- TsaE, tRNA A37 threonylcarbamoyladenosine biosynthesis protein TsaE (COG0802): N7L95_RS24850 (WP_301260729.1, 157 aa)
- TcdA, tRNA A37 threonylcarbamoyladenosine dehydratase (COG1179): N7L95_RS22475 (WP_301257479.1, 268 aa)
- TrmB, tRNA G46 N7-methylase TrmB (COG0220; EC 2.1.1.33): N7L95_RS07725 (WP_301259243.1, 230 aa), N7L95_RS22775 (WP_301257528.1, 246 aa)
  guanosine(46) in tRNA + S-adenosyl-L-methionine = N(7)-methylguanosine(46) in tRNA + S-adenosyl-L-homocysteine
- TrmD, tRNA G37 N-methylase TrmD (COG0336; EC 2.1.1.228): N7L95_RS07135 (WP_301259131.1, 254 aa)
  guanosine(37) in tRNA + S-adenosyl-L-methionine = N(1)-methylguanosine(37) in tRNA + S-adenosyl-L-homocysteine + H(+)
- MnmA, tRNA U34 2-thiouridine synthase MnmA/TrmU, contains the PP-loop ATPase domain (COG0482; EC 2.8.1.13): N7L95_RS14605 (WP_301255977.1, 367 aa)
  S-sulfanyl-L-cysteinyl-[protein] + uridine(34) in tRNA + AH2 + ATP = 2-thiouridine(34) in tRNA + L-cysteinyl-[protein] + A + AMP + diphosphate + H(+)
- MnmC, tRNA U34 5-methylaminomethyl-2-thiouridine-forming methyltransferase MnmC (COG4121; EC 2.1.1.61): N7L95_RS05400 (WP_301258794.1, 644 aa)
  5-aminomethyl-2-thiouridine(34) in tRNA + S-adenosyl-L-methionine = 5-methylaminomethyl-2-thiouridine(34) in tRNA + S-adenosyl-L-homocysteine + H(+)
- MnmE, tRNA U34 5-carboxymethylaminomethyl modifying GTPase MnmE/TrmE (COG0486): N7L95_RS15485 (WP_301256145.1, 462 aa)
- MnmG, tRNA U34 5-carboxymethylaminomethyl modifying enzyme MnmG/GidA (COG0445): N7L95_RS15650 (WP_301256179.1, 664 aa)
- PcnB, tRNA nucleotidyltransferase/poly(A) polymerase (COG0617; EC 2.7.7.72): N7L95_RS07180 (WP_301259140.1, 528 aa), N7L95_RS12520 (WP_301255578.1, 408 aa)
  a tRNA precursor + 2 CTP + ATP = a tRNA with a 3' CCA end + 3 diphosphate
- QueA, S-adenosylmethionine:tRNA-ribosyltransferase-isomerase (queuine synthetase) (COG0809; EC 2.4.99.17): N7L95_RS16185 (WP_301256289.1, 345 aa)
  7-aminomethyl-7-carbaguanosine(34) in tRNA + S-adenosyl-L-methionine = epoxyqueuosine(34) in tRNA + adenine + L-methionine + 2 H(+)
- QueC, 7-cyano-7-deazaguanine synthase (queuosine biosynthesis) (COG0603; EC 6.3.4.20): N7L95_RS13905 (WP_301255842.1, 251 aa)
  7-carboxy-7-carbaguanine + NH4(+) + 2 ATP = 7-cyano-7-carbaguanine + 2 AMP + 2 diphosphate + 2 H(+)
- QueD, 6-pyruvoyl-tetrahydropterin synthase (COG0720; EC 4.1.2.50): N7L95_RS15320 (WP_301256113.1, 120 aa), N7L95_RS18860 (WP_301256792.1, 138 aa)
  7,8-dihydroneopterin 3'-triphosphate + H2O = 6-carboxy-5,6,7,8-tetrahydropterin + triphosphate + acetaldehyde + 2 H(+)
- QueE, 7-carboxy-7-deazaguanine synthase NrdG/QueE (COG0602; EC:4.3.99.3): N7L95_RS15315 (WP_301256112.1, 210 aa)
  6-carboxy-5,6,7,8-tetrahydropterin + H(+) = 7-carboxy-7-carbaguanine + NH4(+)
- QueFC, NADPH-dependent 7-cyano-7-deazaguanine reductase QueF, C-terminal domain (COG0780; EC 1.7.1.13): N7L95_RS02250 (WP_301260045.1, 143 aa)
  7-aminomethyl-7-carbaguanine + 2 NADP(+) = 7-cyano-7-carbaguanine + 2 NADPH + 3 H(+)
- QueG, Epoxyqueuosine reductase QueG (queuosine biosynthesis) (COG1600; EC 1.17.99.6): N7L95_RS24845 (WP_301260306.1, 369 aa)
  epoxyqueuosine(34) in tRNA + AH2 = queuosine(34) in tRNA + A + H2O
- SelU, tRNA 2-selenouridine synthase SelU, contains rhodanese domain (COG2603; EC 2.5.1.-): N7L95_RS29435 (WP_301261154.1, 350 aa)
- SpoU, tRNA G18 (ribose-2'-O)-methylase SpoU (COG0566; EC 2.1.1.34): N7L95_RS03770 (WP_301258487.1, 243 aa), N7L95_RS04445 (WP_301258613.1, 258 aa)
  guanosine(18) in tRNA + S-adenosyl-L-methionine = 2'-O-methylguanosine(18) in tRNA + S-adenosyl-L-homocysteine + H(+)
- TadA, tRNA(Arg) A34 adenosine deaminase TadA (COG0590; EC 3.5.4.33): N7L95_RS02145 (WP_301258165.1, 203 aa)
  adenosine(34) in tRNA + H2O + H(+) = inosine(34) in tRNA + NH4(+)
- RluF, tRNA(Tyr)-35 pseudouridylate synthase RluF (COG1187): N7L95_RS04645 (WP_301260070.1, 582 aa), N7L95_RS07435 (WP_301259188.1, 239 aa), N7L95_RS24935 (WP_301260322.1, 418 aa)
- Tgt, Queuine/archaeosine tRNA-ribosyltransferase (COG0343; EC 2.4.2.29): N7L95_RS16175 (WP_301256287.1, 390 aa)
  7-aminomethyl-7-carbaguanine + guanosine(34) in tRNA = 7-aminomethyl-7-carbaguanosine(34) in tRNA + guanine
- TilS, tRNA(Ile)-lysidine synthase TilS/MesJ or tRNA-C32 2-thiocytidine synthase TtcA (COG0037; EC 6.3.4.19;EC 2.8.1.-): N7L95_RS12495 (WP_301255573.1, 315 aa), N7L95_RS24345 (WP_301257820.1, 442 aa)
  cytidine(34) in tRNA(Ile2) + L-lysine + ATP = lysidine(34) in tRNA(Ile2) + AMP + diphosphate + H(+)
- Trm4, tRNA-C34 or C48 C5-methylase Trm4/Trm9 (COG0144; EC:2.1.1.229;EC 2.1.1.-): N7L95_RS13890 (WP_301255839.1, 449 aa), N7L95_RS21480 (WP_301257285.1, 419 aa)
  5-(carboxymethyl)uridine(34) in tRNA + S-adenosyl-L-methionine = 5-(2-methoxy-2-oxoethyl)uridine(34) in tRNA + S-adenosyl-L-homocysteine
- Trm7, tRNA-C32/G34 (ribose-2'-O)-methylase Trm7 (COG0293; EC 2.1.1.205): N7L95_RS04990 (WP_301258717.1, 225 aa)
  cytidine(32)/guanosine(34) in tRNA + 2 S-adenosyl-L-methionine = 2'-O-methylcytidine(32)/2'-O-methylguanosine(34) in tRNA + 2 S-adenosyl-L-homocysteine + 2 H(+)
- TrmA, tRNA/tmRNA/rRNA uracil-C5-methylase, TrmA/RlmC/RlmD family (COG2265; EC 2.1.1.35;EC 2.1.1.189;EC 2.1.1.190): N7L95_RS05050 (WP_301258729.1, 451 aa)
  uridine(54) in tRNA + S-adenosyl-L-methionine = 5-methyluridine(54) in tRNA + S-adenosyl-L-homocysteine + H(+); uridine(747) in 23S rRNA + S-adenosyl-L-methionine = 5-methyluridine(747) in 23S rRNA + S-adenosyl-L-homocysteine + H(+); uridine(1939) in 23S rRNA + S-adenosyl-L-methionine = 5-methyluridine(1939) in 23S rRNA + S-adenosyl-L-homocysteine + H(+)
- TrmJ, tRNA-C32,U32 (ribose-2'-O)-methylase TrmJ or a related methyltransferase (COG0565; EC 2.1.1.200): N7L95_RS06235 (WP_301258953.1, 243 aa)
  (1) cytidine(32) in tRNA + S-adenosyl-L-methionine = 2'-O-methylcytidine(32) in tRNA + S-adenosyl-L-homocysteine + H(+). (2) uridine(32) in tRNA + S-adenosyl-L-methionine = 2'-O-methyluridine(32) in tRNA + S-adenosyl-L-homocysteine + H(+)
- Dcm, tRNA-C38 C5-methylase DNMT2/TRDMT1 (COG0270; EC 2.1.1.204): N7L95_RS00840 (WP_301257929.1, 317 aa), N7L95_RS13110 (WP_301255690.1, 560 aa)
  cytidine(38) in tRNA + S-adenosyl-L-methionine = 5-methylcytidine(38) in tRNA + S-adenosyl-L-homocysteine + H(+)
- CmoB, tRNA-U34 carboxymethyltransferase CmoB (COG0500; EC 2.5.1.-): N7L95_RS29560 (WP_301261179.1, 11164 aa)
- CmoM, tRNA-U34 5-carboxymethoxyuridine methylase CmoM (COG2227; EC:2.1.1.-): N7L95_RS07000 (WP_301259105.1, 235 aa), N7L95_RS08555 (WP_301259394.1, 9202 aa), N7L95_RS14790 (WP_301256012.1, 585 aa), N7L95_RS21115 (WP_301257215.1, 202 aa), N7L95_RS28715 (WP_301261036.1, 6209 aa)
- TapT, tRNA-U47 aminocarboxypropyltransferase TapT (COG1187; EC:2.5.1.25): N7L95_RS04645 (WP_301260070.1, 582 aa), N7L95_RS07435 (WP_301259188.1, 239 aa), N7L95_RS24935 (WP_301260322.1, 418 aa)
  a uridine in tRNA + S-adenosyl-L-methionine = a 3-[(3S)-3-amino-3-carboxypropyl]uridine in tRNA + S-methyl-5'-thioadenosine + H(+)
- TrmL, tRNA(Leu) C34 or U34 (ribose-2'-O)-methylase TrmL, contains SPOUT domain (COG0219; EC 2.1.1.207): N7L95_RS19975 (WP_301257001.1, 156 aa)
  (1) cytidine(34) in tRNA + S-adenosyl-L-methionine = 2'-O-methylcytidine(34) in tRNA + S-adenosyl-L-homocysteine + H(+). (2) 5-carboxymethylaminomethyluridine(34) in tRNA(Leu) + S-adenosyl-L-methionine = 5-carboxymethylaminomethyl-2'-O-methyluridine(34) in tRNA(Leu) + S-adenosyl-L-homocysteine + H(+)
- TrmR, tRNA 5-hydroxyU34 O-methylase TrmR/YrrM (COG4122; EC 2.1.1.-): N7L95_RS22790 (WP_301257530.1, 229 aa), N7L95_RS28050 (WP_301260927.1, 221 aa)
- Trm14, tRNA-G6 N2-methylase Trm14 (COG0116; EC 2.1.1.256): N7L95_RS14555 (WP_301255967.1, 413 aa)
  guanosine(6) in tRNA + S-adenosyl-L-methionine = N(2)-methylguanosine(6) in tRNA + S-adenosyl-L-homocysteine + H(+)
- TruA, tRNA-U38,U39,U40 pseudouridine synthase TruA (COG0101; EC 5.4.99.12): N7L95_RS22610 (WP_301260214.1, 261 aa)
  uridine(38/39/40) in tRNA = pseudouridine(38/39/40) in tRNA
- TruB, tRNA-U55 pseudouridine synthase TruB (COG0130; EC 5.4.99.25): N7L95_RS00795 (WP_301257921.1, 322 aa)
  uridine(55) in tRNA = pseudouridine(55) in tRNA
Not found in this genome: MiaE (COG4445), Bud32 (COG3642), Pcc1 (COG2892), Trm11 (COG1041), CCA1 (COG1746), Cgi121 (COG1617), Gcd14 (COG2519), Pus10 (COG1258), SEN2 (COG1676), Tan1 (COG1818), Thg1 (COG4021), TiaS (COG1571), TmcA (COG1444), TmcAL (COG1323), Trl1 (COG5324), Trm5 (COG2520), TrmFO (COG1206), TrmK (COG2384), TrmN6 (COG4123), TrmO (COG1720), TrmY (COG1901), Trm1 (COG1867), Trm10 (COG2419), TruD (COG0585), Tyw1 (COG0731), Tyw3 (COG1590),  (COG2117)
